Organism: Mus musculus (translated from human by orthology)
Evidence: text mining, prediction, high-throughput screens or automatic expansion of pathway diagrams; not curated as such by hand

Text-mined or predicted regulation:
1. Transcription factors without a cited paper, each regulates transcription of [this gene product]: Cebpa, Ctcf, E2f1, Egr1, Esr1, Hnf4a [PAZAR, DoRothEA confidence D]; Foxa1, Tfap2c [ARACNe-GTEx, PAZAR, DoRothEA confidence D]

Target: Elf5
Identifier: Q8VDK3
Protein name: ETS-related transcription factor Elf-5